Organism: Pseudomonas wadenswilerensis. Proteins placed by automatic annotation (unreviewed entries).

Sub-pathway: prephenate from chorismate
Step 1 of 1: chorismate mutase (EC 5.4.99.5); prephenate dehydratase (EC 4.2.1.51). Genes: pheA (CCOS864_01571, A0A380SWL3)
  chorismate = prephenate [RHEA:13897]
  prephenate + H(+) = 3-phenylpyruvate + CO2 + H2O [RHEA:21648]

Not placed at a step:
Other members. Genes: aroQ 3 (CCOS864_05187, A0A380T7Z3)

Pathway: prephenate biosynthesis (metabolic intermediate biosynthesis) in Pseudomonas wadenswilerensis.
